Organism: Saitozyma podzolica. Proteins placed by automatic annotation (unreviewed entries).

Other members. Genes: ERG2 (EHS25_006077, A0A427XTI2)

Pathway: ergosterol biosynthesis (steroid metabolism) in Saitozyma podzolica.
